A KEGG organism pathway
Organism: Tachyglossus aculeatus (Australian echidna) (Eukaryotes > Animals > Mammals > Monotremata)
Derived from the reference map by orthology, which does not show that the pathway is active here.
Only part of this genome's gene assignments is listed here.

Reaction sequence 1
1) N-Acylsphingosine => Galactosylceramide. UDP-alpha-D-galactose + N-Acylsphingosine <=> UDP + Galactosylceramide (R01500, EC 2.4.1.47). Catalysed by ceramide galactosyltransferase: UGT8 (119935691).
2) Galactosylceramide => Sulfatide. 3'-Phosphoadenylyl sulfate + Galactosylceramide <=> Adenosine 3',5'-bisphosphate + Sulfatide (R04017, EC 2.8.2.11). Catalysed by galactosylceramide sulfotransferase: GAL3ST1 (119942360).
3) New starting compound: 1-Alkyl-2-acylglycerol => Galactosyl-1-alkyl-2-acylglycerol. 1-Alkyl-2-acylglycerol + UDP-alpha-D-galactose <=> Galactosyl-1-alkyl-2-acylglycerol + UDP (R10804, EC 2.4.1.47). Catalysed by ceramide galactosyltransferase: UGT8.
4) Galactosyl-1-alkyl-2-acylglycerol => Seminolipid. 3'-Phosphoadenylyl sulfate + Galactosyl-1-alkyl-2-acylglycerol <=> Adenosine 3',5'-bisphosphate + Seminolipid (R10805, EC 2.8.2.11). Catalysed by galactosylceramide sulfotransferase: GAL3ST1.

Further reactions
* 1-(1-Alkenyl)-sn-glycero-3-phosphocholine => sn-Glycero-3-phosphocholine. 1-(1-Alkenyl)-sn-glycero-3-phosphocholine + H2O <=> Aldehyde + sn-Glycero-3-phosphocholine (R02745, EC 3.3.2.2). Catalysed by alkenylglycerophosphocholine hydrolase: TMEM86B (119933546), TMEM86A (119943494).
* sn-Glycero-3-phosphoethanolamine => 1-(1-Alkenyl)-sn-glycero-3-phosphoethanolamine. 1-(1-Alkenyl)-sn-glycero-3-phosphoethanolamine + H2O <=> Aldehyde + sn-Glycero-3-phosphoethanolamine (R03415, EC 3.3.2.2). Catalysed by alkenylglycerophosphocholine hydrolase: TMEM86B, TMEM86A.
* 1-(1-Alkenyl)-sn-glycero-3-phosphoethanolamine => O-1-Alk-1-enyl-2-acyl-sn-glycero-3-phosphoethanolamine. Acyl-CoA + 1-(1-Alkenyl)-sn-glycero-3-phosphoethanolamine <=> CoA + O-1-Alk-1-enyl-2-acyl-sn-glycero-3-phosphoethanolamine (R04413, EC 2.3.1.121). Catalysed by lysophospholipid acyltransferase: LPCAT4 (119920976).
* O-1-Alk-1-enyl-2-acyl-sn-glycero-3-phosphoethanolamine => 1-(1-Alkenyl)-sn-glycero-3-phosphoethanolamine. O-1-Alk-1-enyl-2-acyl-sn-glycero-3-phosphoethanolamine + H2O <=> 1-(1-Alkenyl)-sn-glycero-3-phosphoethanolamine + Carboxylate (R07379, EC 3.1.1.4). Catalysed by phospholipase B1, membrane-associated: PLB1 (119932044); cytosolic phospholipase A2: PLA2G4F (119920853), PLA2G4D (119920854), PLA2G4E (119920855), 119920908, PLA2G4A (119938570), PLA2G4C (119945983); calcium-independent phospholipase A2: PLA2G6 (119936766); HRAS-like suppressor 3: 119943410.
* 1-(1-Alkenyl)-sn-glycero-3-phosphoethanolamine => 1-(1-Alkenyl)-sn-glycerol. 1-(1-Alkenyl)-sn-glycero-3-phosphoethanolamine + H2O <=> 1-(1-Alkenyl)-sn-glycerol + Ethanolamine phosphate (R07380, EC 3.1.4.-). Catalysed by ectonucleotide pyrophosphatase/phosphodiesterase family member 6: ENPP6 (119935708).
* 1-(1-Alkenyl)-sn-glycero-3-phosphoethanolamine => 1-(1-Alkenyl)-sn-glycero-3-phosphate. 1-(1-Alkenyl)-sn-glycero-3-phosphoethanolamine + H2O <=> 1-(1-Alkenyl)-sn-glycero-3-phosphate + Ethanolamine (R07388, EC 3.1.4.39). Catalysed by ectonucleotide pyrophosphatase/phosphodiesterase family member 2: ENPP2 (119926722); lysophospholipase D: GDPD1 (119939228), GDPD3 (119942527).
* O-1-Alk-1-enyl-2-acyl-sn-glycero-3-phosphoethanolamine <=> 1-Alkenyl-2-acylglycerol. O-1-Alk-1-enyl-2-acyl-sn-glycero-3-phosphoethanolamine + CMP <=> 1-Alkenyl-2-acylglycerol + CDP-ethanolamine (R07384, EC 2.7.8.1). Catalysed by ethanolaminephosphotransferase: SELENOI (119932008), 119945561; choline/ethanolamine phosphotransferase: CEPT1 (119930549).
* O-1-Alk-1-enyl-2-acyl-sn-glycero-3-phosphoethanolamine => 2-Acyl-1-(1-alkenyl)-sn-glycero-3-phosphate. O-1-Alk-1-enyl-2-acyl-sn-glycero-3-phosphoethanolamine + H2O <=> 2-Acyl-1-(1-alkenyl)-sn-glycero-3-phosphate + Ethanolamine (R07385, EC 3.1.4.4). Catalysed by phospholipase D1/2: PLD1 (119930507), PLD2 (119947042); phospholipase D3/4: PLD4 (119931968), PLD3 (119945930).
* 1-Alkyl-2-acetyl-sn-glycerol => 2-Acetyl-1-alkyl-sn-glycero-3-phosphocholine. CDP-choline + 1-Alkyl-2-acetyl-sn-glycerol <=> CMP + 2-Acetyl-1-alkyl-sn-glycero-3-phosphocholine (R04321, EC 2.7.8.2). Catalysed by diacylglycerol cholinephosphotransferase: CHPT1 (119936945); choline/ethanolamine phosphotransferase: CEPT1.
* 2-Acetyl-1-alkyl-sn-glycero-3-phosphocholine => 1-Organyl-2-lyso-sn-glycero-3-phosphocholine. 2-Acetyl-1-alkyl-sn-glycero-3-phosphocholine + H2O <=> 1-Organyl-2-lyso-sn-glycero-3-phosphocholine + Acetate (R04452, EC 3.1.1.47). Catalysed by platelet-activating factor acetylhydrolase: PLA2G7 (119932502), PAFAH2 (119938614); platelet-activating factor acetylhydrolase IB subunit alpha: PAFAH1B1 (119939708); platelet-activating factor acetylhydrolase IB subunit beta/gamma: PAFAH1B2 (119934558), PAFAH1B3 (119945847).
* 1-Organyl-2-lyso-sn-glycero-3-phosphocholine => 2-Acetyl-1-alkyl-sn-glycero-3-phosphocholine. Acetyl-CoA + 1-Organyl-2-lyso-sn-glycero-3-phosphocholine <=> CoA + 2-Acetyl-1-alkyl-sn-glycero-3-phosphocholine (R03437, EC 2.3.1.67). Catalysed by lysophosphatidylcholine acyltransferase / lyso-PAF acetyltransferase: LPCAT2 (119934659), LPCAT1 (119948882); lysophospholipid acyltransferase: LPCAT4.
* 1-Organyl-2-lyso-sn-glycero-3-phosphocholine => 1-Radyl-2-acyl-sn-glycero-3-phosphocholine. Acyl-CoA + 1-Organyl-2-lyso-sn-glycero-3-phosphocholine <=> CoA + 1-Radyl-2-acyl-sn-glycero-3-phosphocholine (R03438, EC 2.3.1.23). Catalysed by lysophosphatidylcholine acyltransferase / lyso-PAF acetyltransferase: LPCAT2, LPCAT1.
* 1-Radyl-2-acyl-sn-glycero-3-phosphocholine => 1-Organyl-2-lyso-sn-glycero-3-phosphocholine. 1-Radyl-2-acyl-sn-glycero-3-phosphocholine + H2O <=> 1-Organyl-2-lyso-sn-glycero-3-phosphocholine + Carboxylate (R07387, EC 3.1.1.4). Catalysed by phospholipase B1, membrane-associated: PLB1; cytosolic phospholipase A2: PLA2G4F, PLA2G4D, PLA2G4E, 119920908, PLA2G4A, PLA2G4C; calcium-independent phospholipase A2: PLA2G6; HRAS-like suppressor 3: 119943410.
* 2-Acyl-1-alkyl-sn-glycero-3-phosphate => 1-Alkyl-2-acylglycerol. 2-Acyl-1-alkyl-sn-glycero-3-phosphate + H2O <=> 1-Alkyl-2-acylglycerol + Orthophosphate (R04162, EC 3.1.3.4). Catalysed by phospholipid phosphatase: PLPP2 (119919857), PLPP3 (119933656), PLPP1 (119944497), 119950251.
* 1-Alkyl-2-acylglycerol => 1-Alkyl-2-acylglycerophosphoethanolamine. CDP-ethanolamine + 1-Alkyl-2-acylglycerol <=> CMP + 1-Alkyl-2-acylglycerophosphoethanolamine (R06364, EC 2.7.8.1). Catalysed by ethanolaminephosphotransferase: SELENOI, 119945561; choline/ethanolamine phosphotransferase: CEPT1.
* 1-Alkyl-2-acylglycerophosphoethanolamine => O-1-Alk-1-enyl-2-acyl-sn-glycero-3-phosphoethanolamine. 1-Alkyl-2-acylglycerophosphoethanolamine + 2 Ferrocytochrome b5 + Oxygen + 2 H+ <=> O-1-Alk-1-enyl-2-acyl-sn-glycero-3-phosphoethanolamine + 2 Ferricytochrome b5 + 2 H2O (R04571, EC 1.14.19.77). Catalysed by plasmanylethanolamine desaturase: 119931361.
* 1-Alkyl-2-acylglycerol => 1-Radyl-2-acyl-sn-glycero-3-phosphocholine. 1-Alkyl-2-acylglycerol + CDP-choline <=> 1-Radyl-2-acyl-sn-glycero-3-phosphocholine + CMP (R07389, EC 2.7.8.2). Catalysed by diacylglycerol cholinephosphotransferase: CHPT1; choline/ethanolamine phosphotransferase: CEPT1.
* Acylglycerone phosphate => O-Alkylglycerone phosphate. Acylglycerone phosphate + Long-chain alcohol <=> O-Alkylglycerone phosphate + Long-chain acid anion (R04311, EC 2.5.1.26). Catalysed by alkyldihydroxyacetonephosphate synthase: AGPS (119932086).

Name of this pathway: Ether lipid metabolism - Tachyglossus aculeatus (Australian echidna)
KEGG pathway tacu00565
Class: Metabolism > Lipid metabolism

Modules complete in this genome
* Sulfoglycolipids biosynthesis, ceramide/1-alkyl-2-acylglycerol => sulfatide/seminolipid (M00067)
